# Pentose and glucuronate interconversions - Vreelandella piezotolerans
KEGG pathway hpiz00040
Organism: Vreelandella piezotolerans (Prokaryotes > Bacteria > other Gammaproteobacteria > Vreelandella)
The steps and any description are KEGG's general ones. This genome's genes are matched to them by orthology.
Class: Metabolism > Carbohydrate metabolism

Reactions:
UDP-glucose <=> UDP-glucuronate. UDP-glucose + H2O + 2 NAD+ <=> UDP-glucuronate + 2 NADH + 2 H+ (R00286, EC 1.1.1.22). Catalysed by UDPglucose 6-dehydrogenase: GYM47_08735, GYM47_11495.
D-Xylulose <=> D-Xylulose 5-phosphate. ATP + D-Xylulose <=> ADP + D-Xylulose 5-phosphate (R01639, EC 2.7.1.17). Catalysed by xylulokinase: xylB (GYM47_04975).
D-Glucose 1-phosphate => UDP-glucose. UTP + D-Glucose 1-phosphate <=> Diphosphate + UDP-glucose (R00289, EC 2.7.7.9). Catalysed by UTP--glucose-1-phosphate uridylyltransferase: GYM47_11330.
D-Ribulose 5-phosphate <=> D-Xylulose 5-phosphate (R01529, EC 5.1.3.1). Catalysed by ribulose-phosphate 3-epimerase: rpe (GYM47_06085).
